L-arabinose degradation via L-ribulose in Paenibacillus glucanolyticus

Class: Carbohydrate degradation. Proteins placed by automatic annotation (unreviewed entries).

Sub-pathway: D-xylulose 5-phosphate from L-arabinose (bacterial route)
Step 1 of 3: L-arabinose isomerase (EC 5.3.1.4). Genes: araA (AWU65_17380, A0A163KVU5)
  beta-L-arabinopyranose = L-ribulose [RHEA:14821]
Step 2 of 3: ribulokinase (EC 2.7.1.16). Genes: araB (AWU65_17395, A0A163KVX0)
  D-ribulose + ATP = D-ribulose 5-phosphate + ADP + H(+) [RHEA:17601]
  L-ribulose + ATP = L-ribulose 5-phosphate + ADP + H(+) [RHEA:22072]
